Carbohydrate-active enzymes of one genome, by CAZy family (locus or protein name [GenBank protein]).
Glycoside Hydrolases (GH) in 67 proteins; GlycosylTransferases (GT) in 48 proteins; Polysaccharide Lyases (PL) in 4 proteins; Carbohydrate Esterases (CE) in 9 proteins; Carbohydrate-Binding Modules (CBM) in 13 proteins

GH1 (4): StoSoilB19_33870 [BCW56013.1]; StoSoilB19_02920 (BglB) [BCW52918.1]; StoSoilB19_28300 [BCW55456.1]; StoSoilB19_03140 [BCW52940.1]
GH2 (1): StoSoilB19_38180 (LacZ) [BCW56444.1]
GH3 (3): StoSoilB19_06550 [BCW53281.1]; StoSoilB19_27440 [BCW55370.1]; StoSoilB19_09380 [BCW53564.1]
GH4 (1): StoSoilB19_27520 [BCW55378.1]
GH13 (10): StoSoilB19_05100 [BCW53136.1]; StoSoilB19_01540 [BCW52780.1]; StoSoilB19_27590 (TreY) [BCW55385.1]; StoSoilB19_28890 [BCW55515.1]; StoSoilB19_03840 [BCW53010.1]; StoSoilB19_07350 [BCW53361.1]; StoSoilB19_07310 [BCW53357.1]; StoSoilB19_36840 [BCW56310.1]; StoSoilB19_36820 [BCW56308.1]; StoSoilB19_07300 (Glge1) [BCW53356.1]
GH15 (3): StoSoilB19_30570 [BCW55683.1]; StoSoilB19_33840 [BCW56010.1]; StoSoilB19_37530 [BCW56379.1]
GH16 (1): StoSoilB19_39880 [BCW56614.1]
GH25 (1): StoSoilB19_25450 [BCW55171.1]
GH26 (1): StoSoilB19_08540 [BCW53480.1]
GH29 (1): StoSoilB19_09030 [BCW53529.1]
GH32 (7): StoSoilB19_35500 (SacC) [BCW56176.1]; StoSoilB19_17680 [BCW54394.1]; StoSoilB19_01180 (Levb_1) [BCW52744.1]; StoSoilB19_06090 (Levb_2) [BCW53235.1]; StoSoilB19_17580 (Levb_3) [BCW54384.1]; StoSoilB19_17660 [BCW54392.1]; StoSoilB19_01170 [BCW52743.1]
GH32+CBM38+GH32 (1): StoSoilB19_27260 (fragment) [BCW55352.1]
GH36 (1): StoSoilB19_33320 (GalA) [BCW55958.1]
GH38 (1): StoSoilB19_07960 [BCW53422.1]
GH42 (2): StoSoilB19_09310 [BCW53557.1]; StoSoilB19_32830 [BCW55909.1]
GH43 (1): StoSoilB19_03200 [BCW52946.1]
GH51 (2): StoSoilB19_33360 [BCW55962.1]; StoSoilB19_02760 [BCW52902.1]
GH55 (1): StoSoilB19_02880 [BCW52914.1]
GH63 (1): StoSoilB19_36110 [BCW56237.1]
GH65 (2): StoSoilB19_04250 [BCW53051.1]; StoSoilB19_25300 [BCW55156.1]
GH68 (1): StoSoilB19_05040 (SacB) [BCW53130.1]
GH76 (1): StoSoilB19_06100 [BCW53236.1]
GH77 (1): StoSoilB19_03830 [BCW53009.1]
GH78 (1): StoSoilB19_03190 [BCW52945.1]
GH91 (1): StoSoilB19_35480 [BCW56174.1]
GH159 (1): StoSoilB19_36430 [BCW56269.1]
GH176 (2): StoSoilB19_18130 [BCW54439.1]; StoSoilB19_05830 [BCW53209.1]
GH184 (1): StoSoilB19_26710 [BCW55297.1]
GH188 (1): StoSoilB19_09180 [BCW53544.1]
GHnc (3): StoSoilB19_06670 [BCW53293.1]; StoSoilB19_30260 [BCW55652.1]; StoSoilB19_18520 [BCW54478.1]
GHnc+CBM50 (1): StoSoilB19_08700 [BCW53496.1]
GT1 (1): StoSoilB19_29420 [BCW55568.1]
GT2 (17): StoSoilB19_20210 [BCW54647.1]; StoSoilB19_25550 [BCW55181.1]; StoSoilB19_00110 [BCW52637.1]; StoSoilB19_06700 [BCW53296.1]; StoSoilB19_39970 [BCW56623.1]; StoSoilB19_27720 [BCW55398.1]; StoSoilB19_25630 [BCW55189.1]; StoSoilB19_24740 [BCW55100.1]; StoSoilB19_35670 [BCW56193.1]; StoSoilB19_25520 [BCW55178.1]; StoSoilB19_25580 [BCW55184.1]; StoSoilB19_39900 [BCW56616.1]; StoSoilB19_30890 [BCW55715.1]; StoSoilB19_25490 [BCW55175.1]; StoSoilB19_25570 [BCW55183.1]; StoSoilB19_25560 [BCW55182.1]; StoSoilB19_39960 [BCW56622.1]
GT4 (10): StoSoilB19_05820 [BCW53208.1]; StoSoilB19_06620 [BCW53288.1]; StoSoilB19_20910 [BCW54717.1]; StoSoilB19_04620 [BCW53088.1]; StoSoilB19_30920 (fragment) [BCW55718.1]; StoSoilB19_11330 [BCW53759.1]; StoSoilB19_19770 [BCW54603.1]; StoSoilB19_13750 [BCW54001.1]; StoSoilB19_27530 (MshA) [BCW55379.1]; StoSoilB19_30900 (fragment) [BCW55716.1]
GT9 (3): StoSoilB19_19900 [BCW54616.1]; StoSoilB19_04600 [BCW53086.1]; StoSoilB19_19890 [BCW54615.1]
GT20 (1): StoSoilB19_07400 [BCW53366.1]
GT26 (1): StoSoilB19_24750 [BCW55101.1]
GT28 (2): StoSoilB19_15740 (MurG) [BCW54200.1]; StoSoilB19_18110 [BCW54437.1]
GT35 (1): StoSoilB19_07280 [BCW53354.1]
GT39 (1): StoSoilB19_12510 [BCW53877.1]
GT51 (3): StoSoilB19_30450 [BCW55671.1]; StoSoilB19_33440 [BCW55970.1]; StoSoilB19_34130 [BCW56039.1]
GT119 (3): StoSoilB19_30150 [BCW55641.1]; StoSoilB19_15730 [BCW54199.1]; StoSoilB19_00240 [BCW52650.1]
GTnc (4): StoSoilB19_04610 [BCW53087.1]; StoSoilB19_04500 [BCW53076.1]; StoSoilB19_01420 [BCW52768.1]; StoSoilB19_12400 (fragment) [BCW53866.1]
PL1 (1): StoSoilB19_34570 [BCW56083.1]
PL7 (1): StoSoilB19_30750 [BCW55701.1]
PL11 (1): StoSoilB19_35170 (YesX) [BCW56143.1]
PL26 (1): StoSoilB19_35080 [BCW56134.1]
CE4 (2): StoSoilB19_37900 [BCW56416.1]; StoSoilB19_21800 [BCW54806.1]
CE4+GT2 (1): StoSoilB19_18570 [BCW54483.1]
CE7 (1): StoSoilB19_32610 [BCW55887.1]
CE9 (1): StoSoilB19_35380 [BCW56164.1]
CE12 (1): StoSoilB19_32710 (RhgT) [BCW55897.1]
CE12+CE8 (1): StoSoilB19_34580 [BCW56084.1]
CE14 (1): StoSoilB19_12160 (McA) [BCW53842.1]
CBM48+GH13 (4): StoSoilB19_27600 (Glgx_2) [BCW55386.1]; StoSoilB19_07320 [BCW53358.1]; StoSoilB19_07230 (Glgx_1) [BCW53349.1]; StoSoilB19_27580 (TreZ) [BCW55384.1]
CBM50 (3): StoSoilB19_29250 [BCW55551.1]; StoSoilB19_21720 [BCW54798.1]; StoSoilB19_25740 [BCW55200.1]
CBM50+CBM50+CBM50+GH23 (1): StoSoilB19_15590 [BCW54185.1]
CBM67+GH78 (2): StoSoilB19_32770 [BCW55903.1]; StoSoilB19_03240 [BCW52950.1]
CBM96+GH16 (1): StoSoilB19_38300 [BCW56456.1]

Name of this entry: Arthrobacter sp. StoSoilB19.